Glutamine biosynthesis in Haploplasma axanthum NCTC10138

Genome GCF_900660745.1 (Mycoplasmota); 1 of 6 orthologous groups present.

- GlnA, Glutamine synthetase (COG0174; EC 6.3.1.2): EXC62_RS01695 (WP_026390095.1, 444 aa)
Not found in this genome: GdhA (COG0334), GltB1 (COG0067), GltB2 (COG0069), GltB3 (COG0070), GltD (COG0493)
